L-homocysteine biosynthesis in Fusarium napiforme

Class: Amino-acid biosynthesis. Proteins placed by automatic annotation (unreviewed entries).

Sub-pathway: L-homocysteine from S-adenosyl-L-homocysteine
Step 1 of 1: adenosylhomocysteinase (EC 3.13.2.1). Genes: FNAPI_919 (A0A8H5K408)
  S-adenosyl-L-homocysteine + H2O = L-homocysteine + adenosine [RHEA:21708]
